L-leucine biosynthesis in Eubacterium coprostanoligenes

Class: Amino-acid biosynthesis. Proteins placed by automatic annotation (unreviewed entries).

Sub-pathway: L-leucine from 3-methyl-2-oxobutanoate
Step 1 of 4: 2-isopropylmalate synthase (EC 2.3.3.13). Genes: leuA (SAMN02745114_00694, A0A1T4L0E3)
  3-methyl-2-oxobutanoate + acetyl-CoA + H2O = (2S)-2-isopropylmalate + CoA + H(+) [RHEA:21524]
Step 2 of 4: 3-isopropylmalate dehydratase (EC 4.2.1.33). Genes: leuC (SAMN02745114_01241, A0A1T4MG33), leuD (SAMN02745114_01242, A0A1T4MG59)
  (2R,3S)-3-isopropylmalate = (2S)-2-isopropylmalate [RHEA:32287]
Step 3 of 4: 3-isopropylmalate dehydrogenase (EC 1.1.1.85). Genes: leuB (SAMN02745114_00693, A0A1T4L0H7)
  (2R,3S)-3-isopropylmalate + NAD(+) = 4-methyl-2-oxopentanoate + CO2 + NADH [RHEA:32271]
Step 4 of 4: branched-chain-amino-acid transaminase (EC 2.6.1.42). Genes: SAMN02745114_00140 (A0A1T4JVF1)
  L-leucine + 2-oxoglutarate = 4-methyl-2-oxopentanoate + L-glutamate [RHEA:18321]
  L-isoleucine + 2-oxoglutarate = (S)-3-methyl-2-oxopentanoate + L-glutamate [RHEA:24801]
  L-valine + 2-oxoglutarate = 3-methyl-2-oxobutanoate + L-glutamate [RHEA:24813]
